A KEGG organism pathway
Organism: Moraxella nasibovis (Prokaryotes > Bacteria > other Gammaproteobacteria > Moraxella)
The steps and any description are KEGG's general ones. This genome's genes are matched to them by orthology.

Reactions:
  Succinate semialdehyde => Succinate. Succinate semialdehyde + NAD+ + H2O <=> Succinate + NADH + H+ (R00713, EC 1.2.1.16). Catalysed by succinate-semialdehyde dehydrogenase / glutarate-semialdehyde dehydrogenase: LU290_04385.
  Succinate semialdehyde => Succinate. Succinate semialdehyde + NADP+ + H2O <=> Succinate + NADPH + H+ (R00714, EC 1.2.1.16, 1.2.1.79). Catalysed by succinate-semialdehyde dehydrogenase / glutarate-semialdehyde dehydrogenase: LU290_04385.
  L-Glutamate <=> Ammonia + 2-Oxoglutarate. L-Glutamate + NAD+ + H2O <=> 2-Oxoglutarate + Ammonia + NADH + H+ (R00243, EC 1.4.1.2). Catalysed by glutamate dehydrogenase: LU290_04565.
  L-Glutamate <=> Ammonia + 2-Oxoglutarate. L-Glutamate + NADP+ + H2O <=> 2-Oxoglutarate + Ammonia + NADPH + H+ (R00248, EC 1.4.1.13, 1.4.1.4). Catalysed by glutamate dehydrogenase (NADP+): gdhA (LU290_08315); glutamate synthase (NADPH) large chain: gltB (LU290_08160); glutamate synthase (NADPH) small chain: LU290_08155.
  L-Glutamine + 2-Oxoglutarate => L-Glutamate. 2 L-Glutamate + NADP+ <=> L-Glutamine + 2-Oxoglutarate + NADPH + H+ (R00114, EC 1.4.1.13). Catalysed by glutamate synthase (NADPH) large chain: gltB; glutamate synthase (NADPH) small chain: LU290_08155.
  L-Glutamate => L-Glutamine. ATP + L-Glutamate + Ammonia <=> ADP + Orthophosphate + L-Glutamine (R00253, EC 6.3.1.2). Catalysed by glutamine synthetase: glnA (LU290_04255), glnA (LU290_08150).
  L-Glutamine => Ammonia + L-Glutamate. L-Glutamine + H2O <=> L-Glutamate + Ammonia (R00256, EC 6.3.5.5). Catalysed by carbamoyl-phosphate synthase large subunit: carB (LU290_06820); carbamoyl-phosphate synthase small subunit: carA (LU290_06835).
  L-Glutamine => Carbamoyl phosphate. 2 ATP + L-Glutamine + HCO3- + H2O <=> 2 ADP + Orthophosphate + L-Glutamate + Carbamoyl phosphate (R00575, EC 6.3.5.5). Catalysed by carbamoyl-phosphate synthase large subunit: carB; carbamoyl-phosphate synthase small subunit: carA.
  L-Glutamine => D-Glucosamine 6-phosphate. L-Glutamine + D-Fructose 6-phosphate <=> L-Glutamate + D-Glucosamine 6-phosphate (R00768, EC 2.6.1.16). Catalysed by glutamine---fructose-6-phosphate transaminase (isomerizing): glmS (LU290_00585).
  L-Glutamine => 5-Phosphoribosylamine. 5-Phosphoribosylamine + Diphosphate + L-Glutamate <=> L-Glutamine + 5-Phospho-alpha-D-ribose 1-diphosphate + H2O (R01072, EC 2.4.2.14). Catalysed by amidophosphoribosyltransferase: purF (LU290_05240).
  (S)-1-Pyrroline-5-carboxylate <=> L-Glutamate. (S)-1-Pyrroline-5-carboxylate + NAD+ + 2 H2O <=> L-Glutamate + NADH + H+ (R00707, EC 1.2.1.88). Catalysed by RHH-type transcriptional regulator, proline utilization regulon repressor / proline dehydrogenase / delta 1-pyrroline-5-carboxylate dehydrogenase: putA (LU290_04590).
  (S)-1-Pyrroline-5-carboxylate <=> L-Glutamate. (S)-1-Pyrroline-5-carboxylate + NADP+ + 2 H2O <=> L-Glutamate + NADPH + H+ (R00708, EC 1.2.1.88). Catalysed by RHH-type transcriptional regulator, proline utilization regulon repressor / proline dehydrogenase / delta 1-pyrroline-5-carboxylate dehydrogenase: putA.
  L-Alanine <=> Pyruvate. L-Alanine + 2-Oxoglutarate <=> Pyruvate + L-Glutamate (R00258, EC 2.6.1.2). Catalysed by alanine-synthesizing transaminase: LU290_03945.
  L-Asparagine => L-Aspartate. L-Asparagine + H2O <=> L-Aspartate + Ammonia (R00485, EC 3.5.1.1). Catalysed by L-asparaginase: LU290_03725.
  L-Aspartate <=> D-Aspartate (R00491, EC 5.1.1.13). Catalysed by aspartate racemase: LU290_02410.
  L-Aspartate => N6-(1,2-Dicarboxyethyl)-AMP. GTP + IMP + L-Aspartate <=> GDP + Orthophosphate + N6-(1,2-Dicarboxyethyl)-AMP (R01135, EC 6.3.4.4). Catalysed by adenylosuccinate synthase: LU290_03650.
  N6-(1,2-Dicarboxyethyl)-AMP => Fumarate. N6-(1,2-Dicarboxyethyl)-AMP <=> Fumarate + AMP (R01083, EC 4.3.2.2). Catalysed by adenylosuccinate lyase: purB (LU290_05545).
  L-Aspartate => N-Carbamoyl-L-aspartate. Carbamoyl phosphate + L-Aspartate <=> Orthophosphate + N-Carbamoyl-L-aspartate (R01397, EC 2.1.3.2). Catalysed by aspartate carbamoyltransferase catalytic subunit: LU290_09060.
  L-Aspartate => N-(L-Arginino)succinate. ATP + L-Citrulline + L-Aspartate <=> AMP + Diphosphate + N-(L-Arginino)succinate (R01954, EC 6.3.4.5). Catalysed by argininosuccinate synthase: argG (LU290_02660).
  N-(L-Arginino)succinate => Fumarate. N-(L-Arginino)succinate <=> Fumarate + L-Arginine (R01086, EC 4.3.2.1). Catalysed by argininosuccinate lyase: argH (LU290_10345).

This pathway is Alanine, aspartate and glutamate metabolism - Moraxella nasibovis.
KEGG pathway mnj00250
Class: Metabolism > Amino acid metabolism
